One subsystem of EMBL GEMs Prochlorococcus marinus str MIT 9515, a genome-scale metabolic model of Prochlorococcus marinus str MIT 9515: 3 reactions and 4 genes.
The model file names no subsystems; reactions are grouped by the subsystem or pathway that their identifiers have in BiGG, VMH, KEGG or MetaCyc, so a group may be only a fragment of its pathway.

reaction | equation | compartment | EC | gene rule | PMID
ACP1 FMN | FMN + H2O -> Phosphate + Riboflavin | cytosol | 3.1.3.2 | WP_011820736.1 | -
GTP cyclohydrolase II | GTP + 3 H2O -> Formate + 2 H+ + Diphosphate + 2 5 Diamino 6 hydroxy 4 5 phosphoribosylamino pyrimidine | cytosol | - | WP_011820284.1 | -
Diaminohydroxyphosphoribosylaminopyrimidine deaminase | H+ + H2O + 2 5 Diamino 6 hydroxy 4 5 phosphoribosylamino pyrimidine -> 5-Amino-6-(5'-phosphoribosylamino)uracil + Ammonium | cytosol | - | WP_011819442.1 or WP_011820730.1 | -

Genes: WP_011820736.1, WP_011819442.1, WP_011820730.1, WP_011820284.1

Subsystem: Riboflavin metabolism